One subsystem of EMBL GEMs Microbacterium yannicii PS01, a genome-scale metabolic model of Microbacterium yannicii PS01: 4 reactions and 3 genes.
The model file names no subsystems; reactions are grouped by the subsystem or pathway that their identifiers have in BiGG, VMH, KEGG or MetaCyc, so a group may be only a fragment of its pathway.

reaction | equation | compartment | EC | gene rule | PMID
3-hydroxyacyl-CoA dehydratase (3-hydroxyisobutyryl-CoA) (mitochondria) | H2O + 2-Methylprop-2-enoyl-CoA -> (S)-3-Hydroxyisobutyryl-CoA | cytosol | 4.2.1.17 | - | -
2 Methylprop 2 enoyl CoA  2 Methylbut 2 enoyl CoA | H2O + Trans-2-Methylbut-2-enoyl-CoA <-> (S)-3-Hydroxy-2-methylbutyryl-CoA | cytosol | 4.2.1.17 | WP_019179391.1 or WP_019179400.1 | -
3 hydroxyacyl CoA dehydrogenase  2 Methylacetoacetyl CoA | Nicotinamide adenine dinucleotide + (S)-3-Hydroxy-2-methylbutyryl-CoA <-> H+ + Nicotinamide adenine dinucleotide - reduced + 2-Methyl-3-acetoacetyl-CoA | cytosol | 1.1.1.35 | - | -
2-Methylacetyl-CoA thiolase | Coenzyme A + 2-Methyl-3-acetoacetyl-CoA -> Acetyl-CoA + Propanoyl-CoA | cytosol | 2.3.1.9 | WP_019180026.1 | -

Subsystem: Valine, leucine and isoleucine degradation